Lipoprotein biosynthesis (signal peptide cleavage) in Muriicola soli

Class: Protein modification. Proteins placed by automatic annotation (unreviewed entries).

Other members. Genes: lspA (EQY75_12070, A0A411EBT7)
